L-kynurenine degradation in Aequoribacter fuscus

Class: Amino-acid degradation. Proteins placed by automatic annotation (unreviewed entries).

Sub-pathway: L-alanine and anthranilate from L-kynurenine
Step 1 of 1: kynureninase (EC 3.7.1.3). Genes: IMCC3088_1472 (F3L1Y2)
  3-hydroxy-L-kynurenine + H2O = 3-hydroxyanthranilate + L-alanine + H(+) [RHEA:25143]
  L-kynurenine + H2O = anthranilate + L-alanine + H(+) [RHEA:16813]
